Pathway: One carbon pool by folate - Agrobacterium sp. 33MFTa1.1
KEGG pathway agt00670
Organism: Agrobacterium sp. 33MFTa1.1 (Prokaryotes > Bacteria > Alphaproteobacteria > Agrobacterium)
Derived from the reference map by orthology, which does not show that the pathway is active here.
Class: Metabolism > Metabolism of cofactors and vitamins

C1-unit interconversion, prokaryotes (module M00140, partly present)
1. Tetrahydrofolate <=> 5,10-Methylenetetrahydrofolate. 5,10-Methylenetetrahydrofolate + Glycine + H2O <=> Tetrahydrofolate + L-Serine (R00945, EC 2.1.2.1). Catalysed by glycine hydroxymethyltransferase: EYD00_04140.
2. 5,10-Methylenetetrahydrofolate <=> 5,10-Methenyltetrahydrofolate. 5,10-Methylenetetrahydrofolate + NADP+ <=> 5,10-Methenyltetrahydrofolate + NADPH (R01220, EC 1.5.1.5). Catalysed by methylenetetrahydrofolate dehydrogenase (NADP+) / methenyltetrahydrofolate cyclohydrolase: EYD00_01170.
3. 5,10-Methenyltetrahydrofolate <=> 10-Formyltetrahydrofolate. 5,10-Methenyltetrahydrofolate + H2O <=> 10-Formyltetrahydrofolate + H+ (R01655, EC 3.5.4.9). Catalysed by methylenetetrahydrofolate dehydrogenase (NADP+) / methenyltetrahydrofolate cyclohydrolase: EYD00_01170.
4. 10-Formyltetrahydrofolate <=> Tetrahydrofolate. Reaction R00943. No gene is listed for this step.

Further reactions
* 5-Methyltetrahydrofolate <=> Tetrahydrofolate. 5-Methyltetrahydrofolate + L-Homocysteine <=> Tetrahydrofolate + L-Methionine (R00946, EC 2.1.1.13). Catalysed by 5-methyltetrahydrofolate--homocysteine methyltransferase: metH (EYD00_08850).
* Tetrahydrofolate <=> 5,10-Methylenetetrahydrofolate. [Protein]-S8-aminomethyldihydrolipoyllysine + Tetrahydrofolate <=> Dihydrolipoylprotein + 5,10-Methylenetetrahydrofolate + Ammonia (R04125, EC 2.1.2.10). Catalysed by glycine cleavage system T protein (aminomethyltransferase): gcvT (EYD00_05720).
* 5,10-Methylenetetrahydrofolate <=> Dihydrofolate. dUMP + 5,10-Methylenetetrahydrofolate <=> Dihydrofolate + dTMP (R02101, EC 2.1.1.45). Catalysed by thymidylate synthase: EYD00_08385.
* Dihydrofolate <=> Tetrahydrofolate. Tetrahydrofolate + NAD+ <=> Dihydrofolate + NADH + H+ (R00936, EC 1.5.1.3). Catalysed by dihydrofolate reductase: EYD00_08380.
* Dihydrofolate <=> Tetrahydrofolate. Tetrahydrofolate + NADP+ <=> Dihydrofolate + NADPH + H+ (R00939, EC 1.5.1.3). Catalysed by dihydrofolate reductase: EYD00_08380.
* 5,10-Methylenetetrahydrofolate => 5-Methyltetrahydrofolate. 5-Methyltetrahydrofolate + NAD+ <=> 5,10-Methylenetetrahydrofolate + NADH + H+ (R07168, EC 1.5.1.54). Catalysed by methylenetetrahydrofolate reductase (NADH): metF (EYD00_08710), EYD00_06890.
* 5,10-Methenyltetrahydrofolate => Folinic acid. Folinic acid <=> 5,10-Methenyltetrahydrofolate + H2O (R02300, EC 2.1.2.10). Catalysed by glycine cleavage system T protein (aminomethyltransferase): gcvT.
* Folinic acid => 5,10-Methenyltetrahydrofolate. ATP + Folinic acid + H+ <=> ADP + Orthophosphate + 5,10-Methenyltetrahydrofolate (R02301, EC 6.3.3.2). Catalysed by 5-formyltetrahydrofolate cyclo-ligase: EYD00_17085.
* 5,10-Methenyltetrahydrofolate => Tetrahydrofolate. 5'-Phosphoribosylglycinamide + 5,10-Methenyltetrahydrofolate + H2O <=> 5'-Phosphoribosyl-N-formylglycinamide + Tetrahydrofolate (R04326, EC 2.1.2.2). Catalysed by phosphoribosylglycinamide formyltransferase 1: EYD00_04010.
* 10-Formyltetrahydrofolate => Tetrahydrofolate. 10-Formyltetrahydrofolate + H2O <=> Formate + Tetrahydrofolate (R00944, EC 3.5.1.10). Catalysed by formyltetrahydrofolate deformylase: purU (EYD00_10360), purU (EYD00_15720).
* 10-Formyltetrahydrofolate => Tetrahydrofolate. L-Methionyl-tRNA + 10-Formyltetrahydrofolate <=> Tetrahydrofolate + N-Formylmethionyl-tRNA (R03940, EC 2.1.2.9). Catalysed by methionyl-tRNA formyltransferase: EYD00_00215.
* 10-Formyltetrahydrofolate <=> Tetrahydrofolate. 10-Formyltetrahydrofolate + 5'-Phosphoribosylglycinamide <=> Tetrahydrofolate + 5'-Phosphoribosyl-N-formylglycinamide (R04325, EC 2.1.2.2). Catalysed by phosphoribosylglycinamide formyltransferase 1: EYD00_04010.
* 10-Formyltetrahydrofolate <=> Tetrahydrofolate. 10-Formyltetrahydrofolate + 1-(5'-Phosphoribosyl)-5-amino-4-imidazolecarboxamide <=> Tetrahydrofolate + 1-(5'-Phosphoribosyl)-5-formamido-4-imidazolecarboxamide (R04560, EC 2.1.2.3). Catalysed by phosphoribosylaminoimidazolecarboxamide formyltransferase / IMP cyclohydrolase: purH (EYD00_12200).
* Folate => Tetrahydrofolate. Tetrahydrofolate + 2 NAD+ <=> Folate + 2 NADH + 2 H+ (R00937, EC 1.5.1.3). Catalysed by dihydrofolate reductase: EYD00_08380.
* Folate => Tetrahydrofolate. Tetrahydrofolate + 2 NADP+ <=> Folate + 2 NADPH + 2 H+ (R00940, EC 1.5.1.3). Catalysed by dihydrofolate reductase: EYD00_08380.
* Folate <=> Dihydrofolate. Dihydrofolate + NAD+ <=> Folate + NADH + H+ (R02235, EC 1.5.1.3). Catalysed by dihydrofolate reductase: EYD00_08380.
* Folate <=> Dihydrofolate. Dihydrofolate + NADP+ <=> Folate + NADPH + H+ (R02236, EC 1.5.1.3). Catalysed by dihydrofolate reductase: EYD00_08380.

Compounds on the reference map, across all species
Tetrahydrofolate; 5,10-Methylenetetrahydrofolate; 10-Formyltetrahydrofolate; Dihydrofolate; 5-Methyltetrahydrofolate; 5,10-Methenyltetrahydrofolate; Folate; 5-Formiminotetrahydrofolate; Folinic acid

Modules complete in this genome
* Betaine biosynthesis, choline => betaine (M00555)
* Glycine cleavage system (M00621)

Related pathways
* Folate biosynthesis
